# Carbon fixation pathways in prokaryotes - Leptogranulimonas caecicola
KEGG pathway lcal00720
Organism: Leptogranulimonas caecicola (Prokaryotes > Bacteria > Actinomycetota > Leptogranulimonas)
Genes are placed on KEGG's reference pathway by orthology. The organism may not use every step.
Class: Metabolism > Energy metabolism

Carbon fixation is an important pathway for autotrophs living in various environments. Plants and cyanobacteria fix CO2 as organic compounds using solar energy mainly by the reductive pentose phosphate cycle (also called Calvin cycle, Calvin-Benson cycle, or Calvin-Benson-Bassham cycle). There are, at least, five additional carbon fixation pathways known to exist in autotrophic bacteria and archaea, which differ in reducing compounds, energy source, and oxygen sensitivity of enzymes. (i) The reductive citric acid cycle (Arnon-Buchanan cycle) is found in microaerophiles and anaerobes, such as green sulfur bacteria. In one complete turn of this cycle, four molecules of CO2 are fixed by the enzymes that are sensitive to oxygen, resulting in the production of one molecule of oxaloacetate, which is itself an intermediate of the cycle. (ii) The reductive acetyl-CoA pathway (Wood-Ljungdahl pathway) is found in strictly anaerobic bacteria and archaea (Proteobacteria, Planctomycetes, Spirochaetes, and Euryarchaeota), some of which are methane-forming. A bifunctional enzyme, carbon monoxide dehydrogenase/acetyl-CoA synthase, catalyzes the reactions from CO2 to CO and from CO2 to a methyl group, and then to generate acetyl-CoA. (iii) The 3-hydroxypropionate bicycle is found in some green non-sulphur bacteria of the family Chloroflexaceae. In one complete turn of this bicycle, three molecules of bicarbonate are converted into one molecule of pyruvate. In addition, this bicycle provides the secondary benefit of useful intermediates for biosynthesis: acetyl-CoA, glyoxylate, and succinyl-CoA. (iv) The hydroxypropionate-hydroxybutyrate cycle is found in aerobic Crenarchaeota, Acidianus, Metallosphaera, and Sulfolobales. Some of the intermediates and the carboxylation reactions are the same as in the 3-hydroxypropionate bicycle. One complete turn of this cycle generates two molecules of acetyl-CoA, one of which is reutilized in the the cycle and the other is removed for cell material biosynthesis. (v) The dicarboxylate-hydroxybutyrate cycle was named after its intermediates: succinate (a kind of dicarboxylate) and hydroxybutyrate. This cycle has been found only in Ignicoccus hospitals, a strictly anaerobic hyperthermophilic archaea. Recent genome study suggests that this cycle may exist in Desulfurococcales (to which Ignicoccus belongs) and Thermoproteales (a taxon close to the origin of archaea). The first half of the cycle, from acetyl-CoA to succinate-CoA, corresponds to the reductive citric acid cycle and the latter half of the cycle, from succinate-CoA to two molecules of acetyl-CoA, corresponds to the hydroxypropionate-hydroxybutyrate cycle.

Phosphate acetyltransferase-acetate kinase pathway, acetyl-CoA => acetate (module M00579, complete in this genome)
1) Acetyl-CoA <=> Acetyl phosphate. Acetyl-CoA + Orthophosphate <=> CoA + Acetyl phosphate (R00230, EC 2.3.1.8). Catalysed by phosphate acetyltransferase: eutD (ATTO_10630).
2) Acetyl phosphate <=> Acetate. ATP + Acetate <=> ADP + Acetyl phosphate (R00315, EC 2.7.2.1). Catalysed by acetate kinase: ATTO_10720.

Further reactions
  Acetyl-CoA => Pyruvate. 2 Reduced ferredoxin + Acetyl-CoA + CO2 + 2 H+ <=> 2 Oxidized ferredoxin + Pyruvate + CoA (R01196, EC 1.2.7.1). Catalysed by pyruvate-ferredoxin/flavodoxin oxidoreductase: ATTO_00630, poR (ATTO_15340).
  Acetyl-CoA => Pyruvate. Pyruvate + CoA + Oxidized flavodoxin <=> Acetyl-CoA + CO2 + Reduced flavodoxin (R10866, EC 1.2.8.1). Catalysed by pyruvate-ferredoxin/flavodoxin oxidoreductase: ATTO_00630, poR.
  Pyruvate => Phosphoenolpyruvate. ATP + Pyruvate + Orthophosphate <=> AMP + Phosphoenolpyruvate + Diphosphate (R00206, EC 2.7.9.1). Catalysed by pyruvate, orthophosphate dikinase: ATTO_10030.
  Phosphoenolpyruvate => Oxaloacetate. Orthophosphate + Oxaloacetate <=> H2O + Phosphoenolpyruvate + CO2 (R00345, EC 4.1.1.31). Catalysed by phosphoenolpyruvate carboxylase: ppc (ATTO_05910).
  Isocitrate => cis-Aconitate. Isocitrate <=> cis-Aconitate + H2O (R01900, EC 4.2.1.3). Catalysed by aconitate hydratase: acn (ATTO_10340).
  cis-Aconitate => Citrate. Citrate <=> cis-Aconitate + H2O (R01325, EC 4.2.1.3). Catalysed by aconitate hydratase: acn.
  Formate + Tetrahydrofolate => 10-Formyltetrahydrofolate. Tetrahydrofolate + Formate + ATP <=> ADP + Orthophosphate + 10-Formyltetrahydrofolate (R00943, EC 6.3.4.3). Catalysed by formate--tetrahydrofolate ligase: fhs (ATTO_13300).
  10-Formyltetrahydrofolate => 5,10-Methenyltetrahydrofolate. 5,10-Methenyltetrahydrofolate + H2O <=> 10-Formyltetrahydrofolate + H+ (R01655, EC 3.5.4.9). Catalysed by methylenetetrahydrofolate dehydrogenase (NADP+) / methenyltetrahydrofolate cyclohydrolase: folD (ATTO_10820).
  5,10-Methenyltetrahydrofolate => 5,10-Methylenetetrahydrofolate. 5,10-Methylenetetrahydrofolate + NADP+ <=> 5,10-Methenyltetrahydrofolate + NADPH (R01220, EC 1.5.1.5). Catalysed by methylenetetrahydrofolate dehydrogenase (NADP+) / methenyltetrahydrofolate cyclohydrolase: folD.
  5,10-Methylenetetrahydrofolate => 5-Methyltetrahydrofolate. 5-Methyltetrahydrofolate + NAD+ <=> 5,10-Methylenetetrahydrofolate + NADH + H+ (R07168, EC 1.5.1.54). Catalysed by methylenetetrahydrofolate reductase (NADH): metF (ATTO_16190).

Modules complete in this genome
  Phosphate acetyltransferase-acetate kinase pathway, acetyl-CoA => acetate (M00579)
